A KEGG organism pathway
Organism: Microbispora hainanensis (Prokaryotes > Bacteria > Actinomycetota > Microbispora)
Genes are placed on KEGG's reference pathway by orthology. The organism may not use every step.

[Genes]
OHB01_04100: ATP-dependent DNA helicase UvrD2 [K03657; EC 5.6.2.4]
OHB01_04205: ATP-dependent helicase [K03657; EC 5.6.2.4]
OHB01_05925: ATP-dependent helicase [K03657; EC 5.6.2.4]
pcrA (OHB01_16555): DNA helicase PcrA [K03657; EC 5.6.2.4]
xseA (OHB01_04790): exodeoxyribonuclease VII large subunit [K03601; EC 3.1.11.6]
OHB01_04800: exodeoxyribonuclease VII small subunit [K03602; EC 3.1.11.6]
OHB01_09775: single-stranded DNA-binding protein [K03111]
dnaE (OHB01_24360): DNA polymerase III subunit alpha [K02337; EC 2.7.7.7]
dnaN (OHB01_09670): DNA polymerase III subunit beta [K02338; EC 2.7.7.7]
dnaN (OHB01_09950): DNA polymerase III subunit beta [K02338; EC 2.7.7.7]
OHB01_09565: DNA polymerase III subunit gamma and tau [K02343; EC 2.7.7.7]
holA (OHB01_22030): DNA polymerase III subunit delta [K02340; EC 2.7.7.7]
OHB01_08555: DNA polymerase III subunit delta' [K02341; EC 2.7.7.7]
OHB01_12770: 3'-5' exonuclease [K02342; EC 2.7.7.7]
OHB01_23550: DEDD exonuclease domain-containing protein [K02342; EC 2.7.7.7]
ligA (OHB01_02995): NAD-dependent DNA ligase LigA [K01972; EC 6.5.1.2]
ligA (OHB01_30950): NAD-dependent DNA ligase LigA [K01972; EC 6.5.1.2]

Name of this pathway: Mismatch repair - Microbispora hainanensis
KEGG pathway mhai03430
Class: Genetic Information Processing > Replication and repair
